A KEGG organism pathway
Organism: Ruania halotolerans (Prokaryotes > Bacteria > Actinomycetota > Ruania)
Genes are placed on KEGG's reference pathway by orthology. The organism may not use every step.

Interactions and regulation (reference wiring, genes placed by orthology)
LQF10_04700 [iscS]/LQF10_06200 [iscS] activates LQF10_14820 [TST]/LQF10_18650 [TST].
LQF10_03730 [moaD] binds LQF10_03755 [moeZR].
LQF10_03730 [moaD] activates LQF10_03705 [MOCS2B].
LQF10_04700 [iscS]/LQF10_06200 [iscS] activates LQF10_03755 [moeZR].

Genes
LQF10_04700: cysteine desulfurase [K04487; EC 2.8.1.7]
LQF10_06200: cysteine desulfurase [K04487; EC 2.8.1.7]
LQF10_14820: sulfurtransferase [K01011; EC 2.8.1.1, 2.8.1.2]
LQF10_18650: sulfurtransferase [K01011; EC 2.8.1.1, 2.8.1.2]
mnmA (LQF10_06205): tRNA 2-thiouridine(34) synthase MnmA [K00566; EC 2.8.1.13]
LQF10_03705: molybdenum cofactor biosynthesis protein MoaE [K03635; EC 2.8.1.12]
moaA (LQF10_03710): GTP 3',8-cyclase MoaA [K03639; EC 4.1.99.22]
LQF10_03730: MoaD/ThiS family protein [K03636]
LQF10_03755: ThiF family adenylyltransferase [K21147; EC 2.7.7.80, 2.7.7.-, 2.8.1.11, 2.8.1.-]
moaC (LQF10_03745): cyclic pyranopterin monophosphate synthase MoaC [K03637; EC 4.6.1.17]

Name of this pathway: Sulfur relay system - Ruania halotolerans
KEGG pathway rhal04122
Class: Genetic Information Processing > Folding, sorting and degradation
